Organism: Limnobaculum parvum HYN0051, genome GCF_003096015.2 (Gammaproteobacteria); 9 of 12 orthologous groups of one pathway present.

- ArgA, N-acetylglutamate synthase (COG1246; EC 2.3.1.1): HYN51_RS03135 (WP_192878467.1, 442 aa)
  L-glutamate + acetyl-CoA = N-acetyl-L-glutamate + CoA + H(+)
- ArgB, N-acetylglutamate kinase (COG0548; EC 2.7.2.8): HYN51_RS00705 (WP_108901095.1, 257 aa), HYN51_RS03135 (WP_192878467.1, 442 aa)
  N-acetyl-L-glutamate + ATP = N-acetyl-L-glutamyl 5-phosphate + ADP
- ArgD, Acetylornithine aminotransferase (COG4992; EC 2.6.1.11;EC 2.6.1.17): HYN51_RS14160 (WP_108900605.1, 406 aa)
  N(2)-acetyl-L-ornithine + 2-oxoglutarate = N-acetyl-L-glutamate 5-semialdehyde + L-glutamate; N-succinyl-(2S,6S)-2,6-diaminopimelate + 2-oxoglutarate = (S)-2-succinylamino-6-oxoheptanedioate + L-glutamate
- ArgE, Acetylornithine deacetylase (COG0624; EC 3.5.1.16): HYN51_RS00695 (WP_108901094.1, 384 aa), HYN51_RS04005 (WP_108901661.1, 378 aa), HYN51_RS06480 (WP_108899270.1, 413 aa), HYN51_RS10795 (WP_108900026.1, 370 aa)
  N(2)-acetyl-L-ornithine + H2O = L-ornithine + acetate
- CarA, Carbamoylphosphate synthase small subunit (COG0505; EC 6.3.5.5): HYN51_RS11750 (WP_108900199.1, 394 aa)
  hydrogencarbonate + L-glutamine + 2 ATP + H2O = carbamoyl phosphate + L-glutamate + 2 ADP + phosphate + 2 H(+)
- CarB, Carbamoylphosphate synthase large subunit (COG0458; EC 6.3.5.5): HYN51_RS11745 (WP_108900198.1, 1073 aa), HYN51_RS12135 (WP_108900267.1, 334 aa)
  hydrogencarbonate + L-glutamine + 2 ATP + H2O = carbamoyl phosphate + L-glutamate + 2 ADP + phosphate + 2 H(+)
- ArgF, Ornithine carbamoyltransferase (COG0078; EC 2.1.3.3): HYN51_RS12060 (WP_108900256.1, 336 aa)
  carbamoyl phosphate + L-ornithine = L-citrulline + phosphate + H(+)
- ArgG, Argininosuccinate synthase (COG0137; EC 6.3.4.5): HYN51_RS00710 (WP_108901096.1, 405 aa)
  L-citrulline + L-aspartate + ATP = 2-(N(omega)-L-arginino)succinate + AMP + diphosphate + H(+)
- ArgH, Argininosuccinate lyase (COG0165; EC 4.3.2.1): HYN51_RS00715 (WP_108901097.1, 458 aa)
  2-(N(omega)-L-arginino)succinate = fumarate + L-arginine
Not found in this genome: ArgJ (COG1364), ArgC (COG0002), ArgD (COG0160)

Pathway or system: Arginine biosynthesis.
